# ECM-receptor interaction - Dryobates pubescens (Downy woodpecker)
KEGG pathway dpub04512
Organism: Dryobates pubescens (Downy woodpecker) (Eukaryotes > Animals > Birds > other Telluraves)
Derived from the reference map by orthology, which does not show that the pathway is active here.
Class: Environmental Information Processing > Signaling molecules and interaction

[Interactions and regulation (reference wiring, genes placed by orthology)]
- COL1A2 group (COL1A2, COL1A1, COL4A3, COL4A4, COL4A1, COL4A2, COL4A6, COL4A5, COL6A2, COL6A1, COL6A3, COL9A1, COL9A2) activates the complex of ITGB1 + ITGA1.
- LAMC1 group (LAMC1, LAMB1, LAMA2, LAMA1, LAMA3, LAMA5, LAMA4, LAMB2, LAMB3, LAMB4, LAMC2, LAMC3, 104305125 [LAMB2]) activates the complex of ITGB1 + ITGA1.
- COL1A2 group activates the complex of ITGA2 + ITGB1.
- LAMC1 group activates the complex of ITGA2 + ITGB1.
- FN1 activates the complex of ITGA8 + ITGB1.
- VTN activates the complex of ITGA8 + ITGB1.
- TNR/TNN/TNC activates the complex of ITGA8 + ITGB1.
- The complex of NPNT + FREM1/FREM2 + FRAS1 activates the complex of ITGA8 + ITGB1.
- VTN activates the complex of ITGAV + ITGB3.
- FN1 activates the complex of ITGAV + ITGB3.
- VWF activates the complex of ITGAV + ITGB3.
- SPP1 activates the complex of ITGAV + ITGB3.
- COL1A2 group activates CD44.
- CD44 is linked to Hyaluronic acid via Hyaluronic acid.
- FN1 activates CD44.
- LAMC1 group activates CD44.
- COL1A2 group activates SDC1/SDC4.
- FN1 activates SDC1/SDC4.
- CHAD activates the complex of ITGA2 + ITGB1.
- LAMC1 group activates ITGB1.
- RELN activates ITGB1.
- THBS1 group (THBS1, COMP, THBS2, THBS4, THBS3) activates ITGB1.
- COL1A2 group activates ITGB1.
- TNR/TNN/TNC activates the complex of ITGA9 + ITGB1.
- SPP1 activates the complex of ITGA9 + ITGB1.
- COL1A2 group activates the complex of ITGA9 + ITGB1.
- LAMC1 group activates the complex of ITGA9 + ITGB1.
- TNR/TNN/TNC activates the complex of ITGAV + ITGB3.
- THBS1 group activates the complex of ITGAV + ITGB3.
- VTN activates ITGB3.
- FN1 activates ITGB3.
- VWF activates ITGB3.
- THBS1 group activates ITGB3.
- THBS1 group activates SDC1/SDC4.
- TNR/TNN/TNC activates SDC1/SDC4.
- LAMC1 group activates SV2B/SV2C.
- FN1 activates ITGB1.
- FN1 activates the complex of ITGA4 + ITGB1.
- SPP1 activates the complex of ITGA4 + ITGB1.
- COL1A2 group activates ITGB1.
- COL1A2 group activates the complex of ITGA11 + ITGB1.
- FN1 activates the complex of ITGAV + ITGB1.
- VTN activates the complex of ITGAV + ITGB5.
- SPP1 activates the complex of ITGAV + ITGB5.
- FN1 activates the complex of ITGB6 + ITGAV.
- THBS1 group activates CD36.
- VWF activates the complex of GP9 + GP1BB + GP1BA + GP5.
- FN1 activates ITGB1.
- LAMC1 group activates the complex of ITGA6 + ITGB1.
- SPP1 activates the complex of ITGAV + ITGB1.
- VTN activates the complex of ITGAV + ITGB1.
- TNR/TNN/TNC activates the complex of ITGB6 + ITGAV.
- COL1A2 group activates the complex of ITGB8 + ITGAV.
- FN1 activates the complex of ITGB8 + ITGAV.
- LAMC1 group activates the complex of ITGB8 + ITGAV.
- LAMC1 group activates DAG1.
- AGRN activates DAG1.
- THBS1 group activates CD47.
- LAMC1 group activates ITGB1.
- FN1 activates ITGA4.
- VTN activates the complex of ITGB8 + ITGAV.
- LAMC1 group activates the complex of ITGB4 + ITGA6.
- HMMR is linked to Hyaluronic acid via Hyaluronic acid.

[Genes]
- COL1A2 (104306495): collagen alpha-2(I) chain [K06236]
- COL1A1 (104307974): collagen alpha-1(I) chain [K06236]
- COL4A3 (104296503): collagen alpha-3(IV) chain [K06237]
- COL4A4 (104296504): collagen alpha-4(IV) chain [K06237]
- COL4A1 (104298643): collagen alpha-1(IV) chain [K06237]
- COL4A2 (104298644): collagen alpha-2(IV) chain [K06237]
- COL4A6 (104299576): LOW QUALITY PROTEIN: collagen alpha-6(IV) chain [K06237]
- COL4A5 (104299577): collagen alpha-5(IV) chain [K06237]
- COL6A2 (104300197): collagen alpha-2(VI) chain [K06238]
- COL6A1 (104300198): collagen alpha-1(VI) chain [K06238]
- COL6A3 (104300535): collagen alpha-3(VI) chain [K06238]
- COL9A1 (104296704): collagen alpha-1(IX) chain [K08131]
- COL9A2 (104307438): LOW QUALITY PROTEIN: collagen alpha-2(IX) chain [K08131]
- LAMA2 (104304326): laminin subunit alpha-2 [K05637]
- LAMA1 (104308710): laminin subunit alpha-1 [K05637]
- LAMA3 (104303945): laminin subunit alpha-3 [K06240]
- LAMA5 (104308743): laminin subunit alpha-5 [K06240]
- LAMA4 (104296619): laminin subunit alpha-4 [K06241]
- LAMB1 (104308931): laminin subunit beta-1 [K05636]
- 104305125: LOW QUALITY PROTEIN: laminin subunit beta-2-like [K06243]
- LAMB2 (104305126): laminin subunit beta-2 [K06243]
- LAMB3 (104296625): laminin subunit beta-3 [K06244]
- LAMB4 (104308950): laminin subunit beta-4 [K06245]
- LAMC1 (104308020): laminin subunit gamma-1 [K05635]
- LAMC2 (104308007): laminin subunit gamma-2 [K06246]
- LAMC3 (104296456): laminin subunit gamma-3 [K06247]
- CHAD (104310072): chondroadherin [K06248]
- RELN (104301832): reelin [K06249; EC 3.4.21.-]
- THBS1 (104306853): LOW QUALITY PROTEIN: thrombospondin-1 [K16857]
- COMP (104300738): cartilage oligomeric matrix protein [K04659]
- THBS2 (104305470): thrombospondin-2 [K04659]
- THBS4 (104309463): thrombospondin-4 [K04659]
- THBS3 (104310268): thrombospondin-3 [K04659]
- FN1 (104300539): fibronectin [K05717]
- SPP1 (104304253): osteopontin [K06250]
- VTN (104302842): vitronectin [K06251]
- TNR (104303451): LOW QUALITY PROTEIN: tenascin-R [K06252]
- TNN (104303454): tenascin-N [K06252]
- TNC (104306139): tenascin [K06252]
- NPNT (104301815): nephronectin [K06824]
- FRAS1 (104296188): extracellular matrix protein FRAS1 [K23379]
- FREM1 (104303894): FRAS1-related extracellular matrix protein 1 [K23380]
- FREM2 (104307597): FRAS1-related extracellular matrix protein 2 [K23380]
- VWF (104306305): von Willebrand factor [K03900]
- AGRN (104305935): LOW QUALITY PROTEIN: agrin [K06254]
- ITGA1 (104304336): integrin alpha-1 [K06480]
- ITGA2 (104304335): integrin alpha-2 [K06481]
- ITGA4 (104298968): LOW QUALITY PROTEIN: integrin alpha-4 [K06483]
- ITGA6 (104304735): integrin alpha-6 [K06485]
- ITGA8 (104306998): integrin alpha-8 [K06584]
- ITGA9 (104304053): integrin alpha-9 [K06585]
- ITGA11 (104303264): integrin alpha-11 [K06587]
- ITGAV (104299256): LOW QUALITY PROTEIN: integrin alpha-V [K06487]
- ITGB1 (104297059): integrin beta-1 [K05719]
- ITGB3 (104309227): integrin beta-3 [K06493]
- ITGB4 (104297920): integrin beta-4 [K06525]
- ITGB5 (104303722): integrin beta-5 [K06588]
- ITGB6 (104309724): integrin beta-6 [K06589]
- ITGB8 (104306292): integrin beta-8 [K06591]
- CD44 (104302565): CD44 antigen [K06256]
- SDC1 (104308311): syndecan-1 [K06257]
- SDC4 (104307561): syndecan-4 [K16338]
- SV2B (104303306): synaptic vesicle glycoprotein 2B-like [K06258]
- SV2C (104306425): synaptic vesicle glycoprotein 2C [K06258]
- CD36 (104299822): platelet glycoprotein 4 [K06259]
- GP5 (104307650): platelet glycoprotein V [K06260]
- GP1BA (104308308): platelet glycoprotein Ib alpha chain [K06261]
- GP1BB (104309654): LOW QUALITY PROTEIN: platelet glycoprotein Ib beta chain [K06262]
- GP9 (104309533): platelet glycoprotein IX [K06263]
- DAG1 (104306648): LOW QUALITY PROTEIN: dystroglycan [K06265]
- CD47 (104297106): leukocyte surface antigen CD47 [K06266]
- HMMR (104301880): LOW QUALITY PROTEIN: hyaluronan mediated motility receptor [K06267]
